Fatty acid biosynthesis in Lotus japonicus

Class: Lipid metabolism. Proteins placed by automatic annotation (unreviewed entries).

Member: very-long-chain 3-oxoacyl-CoA synthase (EC 2.3.1.199). Genes: CM0216.300.nc (B0BLH8)
  a very-long-chain acyl-CoA + malonyl-CoA + H(+) = a very-long-chain 3-oxoacyl-CoA + CO2 + CoA [RHEA:32727]
Member: very-long-chain (3R)-3-hydroxyacyl-CoA dehydratase (EC 4.2.1.134). Genes: I3S6U2, I3T4A5
  a very-long-chain (3R)-3-hydroxyacyl-CoA = a very-long-chain (2E)-enoyl-CoA + H2O [RHEA:45812]
Other members. Genes: I3RZK7, I3SSB6, I3SWG0, I3SZG2, I3T0S5
